# Phenylalanine, tyrosine and tryptophan biosynthesis - Mediterraneibacter flintii 13CB18C
KEGG pathway mfln00400
Organism: Mediterraneibacter flintii 13CB18C
Derived from the reference map by orthology, which does not show that the pathway is active here.
Only part of this genome's gene assignments is listed here.
Class: Metabolism > Amino acid metabolism

Reactions
  2-Dehydro-3-deoxy-D-arabino-heptonate 7-phosphate => 3-Dehydroquinate. 2-Dehydro-3-deoxy-D-arabino-heptonate 7-phosphate <=> 3-Dehydroquinate + Orthophosphate (R03083, EC 4.2.3.4). Catalysed by 3-dehydroquinate synthase: aroB (Meflin_11810).
  Phenylpyruvate <=> L-Phenylalanine. L-Phenylalanine + 2-Oxoglutarate <=> Phenylpyruvate + L-Glutamate (R00694, EC 2.6.1.9). Catalysed by histidinol-phosphate aminotransferase: hisC (Meflin_14870).
  3-(4-Hydroxyphenyl)pyruvate <=> L-Tyrosine. L-Tyrosine + 2-Oxoglutarate <=> 3-(4-Hydroxyphenyl)pyruvate + L-Glutamate (R00734, EC 2.6.1.9). Catalysed by histidinol-phosphate aminotransferase: hisC.
